A KEGG organism pathway
Organism: Flavobacterium cupriresistens (Prokaryotes > Bacteria > Bacteroidota > Flavobacterium)
Derived from the reference map by orthology, which does not show that the pathway is active here.

## Reactions
  di-trans,poly-cis-Undecaprenyl diphosphate => di-trans,poly-cis-Undecaprenyl phosphate. di-trans,poly-cis-Undecaprenyl diphosphate + H2O <=> di-trans,poly-cis-Undecaprenyl phosphate + Orthophosphate (R05627, EC 3.6.1.27). Catalysed by undecaprenyl-diphosphatase: LNP23_02940; undecaprenyl-diphosphatase: LNP23_08770.

The pathway described above: Teichoic acid biosynthesis - Flavobacterium cupriresistens
KEGG pathway fcg00552
Class: Metabolism > Glycan biosynthesis and metabolism

Teichoic acids (TAs) are a class of cell surface glycopolymers found in the cell wall of Gram-positive bacteria. They are anionic polymers consisting of glycerol phosphate (GroP) or ribitol phosphate (RboP) repeat units linked by phosphodiester bonds. There are two types of teichoic acids: wall teichoic acid (WTA), which is attached to peptidoglycan by a disaccharide linkage unit, and lipoteichoic acid (LTA), which is attached to the plasma membrane by the Glc-DAG anchor. The repat units of both WTA and LTA may further be modified by glycosyl residues and/or D-alanine esters, generating structural variations.
